Organism: Aspergillus sclerotiicarbonarius CBS 121057. Proteins placed by automatic annotation (unreviewed entries).

Sub-pathway: phosphatidylethanolamine from CDP-diacylglycerol
Step 1 of 2: CDP-diacylglycerol--serine O-phosphatidyltransferase (EC 2.7.8.8). Genes: BO78DRAFT_380956 (A0A319EI39)
  a CDP-1,2-diacyl-sn-glycerol + L-serine = a 1,2-diacyl-sn-glycero-3-phospho-L-serine + CMP + H(+) [RHEA:16913]
Step 2 of 2: phosphatidylserine decarboxylase (EC 4.1.1.65). Genes: PSD1 (BO78DRAFT_399216, A0A319ET09), PSD2 (BO78DRAFT_311898, A0A319EZH6)
  a 1,2-diacyl-sn-glycero-3-phospho-L-serine + H(+) = a 1,2-diacyl-sn-glycero-3-phosphoethanolamine + CO2 [RHEA:20828]

Not placed at a step:
Other members. Genes: BO78DRAFT_360949 (A0A319EL35)

Pathway: phosphatidylethanolamine biosynthesis (phospholipid metabolism) in Aspergillus sclerotiicarbonarius CBS 121057.
